Pathway: Homologous recombination - Planococcus koreensis
KEGG pathway pkw03440
Organism: Planococcus koreensis (Prokaryotes > Bacteria > Bacilli > Planococcus)
Derived from the reference map by orthology, which does not show that the pathway is active here.
Only part of this genome's gene assignments is listed here.
Class: Genetic Information Processing > Replication and repair

## Genes
  recA (ACM1PH_03445): recombination protein RecA [K03553]
